Penicillin and cephalosporin biosynthesis - Nocardioides bizhenqiangii
KEGG pathway nbi00311
Organism: Nocardioides bizhenqiangii (Prokaryotes > Bacteria > Actinomycetota > Nocardioides)
The steps and any description are KEGG's general ones. This genome's genes are matched to them by orthology.
Only part of this genome's gene assignments is listed here.
Class: Metabolism > Biosynthesis of other secondary metabolites

Reactions
  Cephalosporin C => (7R)-7-(5-Carboxy-5-oxopentanoyl)aminocephalosporinate. Cephalosporin C + H2O + Oxygen <=> (7R)-7-(5-Carboxy-5-oxopentanoyl)aminocephalosporinate + Ammonia + Hydrogen peroxide (R07400, EC 1.4.3.3). Catalysed by D-amino-acid oxidase: SHK19_14515.
  Penicillin => 6-Aminopenicillanate. Penicillin + H2O <=> Carboxylate + 6-Aminopenicillanate (R02170, EC 3.5.1.11). Catalysed by penicillin G amidase: SHK19_02695, SHK19_05800.
